Aminoacyl-tRNA synthetases in cyanobacterium endosymbiont of Braarudosphaera bigelowii

Genome GCF_020885515.1 (Cyanobacteriota); 23 of 26 orthologous groups present.

- AlaS, Alanyl-tRNA synthetase (COG0013; EC 6.1.1.7): LPC16_RS05905 (WP_229637250.1, 880 aa)
  tRNA(Ala) + L-alanine + ATP = L-alanyl-tRNA(Ala) + AMP + diphosphate
- AsnS, Aspartyl/asparaginyl-tRNA synthetase (COG0017; EC 6.1.1.22): LPC16_RS01635 (WP_229637499.1, 463 aa)
  tRNA(Asn) + L-asparagine + ATP = L-asparaginyl-tRNA(Asn) + AMP + diphosphate + H(+)
- ArgS, Arginyl-tRNA synthetase (COG0018; EC 6.1.1.19): LPC16_RS04095 (WP_229636914.1, 585 aa)
  tRNA(Arg) + L-arginine + ATP = L-arginyl-tRNA(Arg) + AMP + diphosphate
- AspS, Aspartyl-tRNA synthetase (COG0173; EC 6.1.1.12): LPC16_RS05795 (WP_229637233.1, 598 aa)
  tRNA(Asp) + L-aspartate + ATP = L-aspartyl-tRNA(Asp) + AMP + diphosphate
- CysS, Cysteinyl-tRNA synthetase (COG0215; EC 6.1.1.16): LPC16_RS05840 (WP_229637240.1, 482 aa)
  tRNA(Cys) + L-cysteine + ATP = L-cysteinyl-tRNA(Cys) + AMP + diphosphate
- GatA, Asp-tRNAAsn/Glu-tRNAGln amidotransferase A subunit or related amidase (COG0154; EC 6.3.5.7): LPC16_RS04765 (WP_229636993.1, 481 aa), LPC16_RS05830 (WP_229637238.1, 471 aa)
  L-glutamyl-tRNA(Gln) + L-glutamine + ATP + H2O = L-glutaminyl-tRNA(Gln) + L-glutamate + ADP + phosphate + H(+)
- GatB, Asp-tRNAAsn/Glu-tRNAGln amidotransferase B subunit (COG0064): LPC16_RS03515 (WP_229636845.1, 494 aa)
- GatC, Asp-tRNAAsn/Glu-tRNAGln amidotransferase C subunit (COG0721): LPC16_RS01715 (WP_229637509.1, 97 aa)
- GlyS, Glycyl-tRNA synthetase beta subunit (COG0751; EC 6.1.1.14): LPC16_RS02315 (WP_229637587.1, 712 aa)
  tRNA(Gly) + glycine + ATP = glycyl-tRNA(Gly) + AMP + diphosphate
- GlyQ, Glycyl-tRNA synthetase alpha subunit (COG0752; EC 6.1.1.14): LPC16_RS02835 (WP_040054991.1, 296 aa)
  tRNA(Gly) + glycine + ATP = glycyl-tRNA(Gly) + AMP + diphosphate
- HisS, Histidyl-tRNA synthetase (COG0124; EC 6.1.1.21): LPC16_RS05775 (WP_229637229.1, 432 aa)
  tRNA(His) + L-histidine + ATP = L-histidyl-tRNA(His) + AMP + diphosphate + H(+)
- IleS, Isoleucyl-tRNA synthetase (COG0060; EC 6.1.1.5): LPC16_RS01730 (WP_229637511.1, 960 aa)
  tRNA(Ile) + L-isoleucine + ATP = L-isoleucyl-tRNA(Ile) + AMP + diphosphate
- LeuS, Leucyl-tRNA synthetase (COG0495; EC 6.1.1.4): LPC16_RS01655 (WP_229637503.1, 866 aa)
  tRNA(Leu) + L-leucine + ATP = L-leucyl-tRNA(Leu) + AMP + diphosphate
- LysU, Lysyl-tRNA synthetase (class II) (COG1190; EC 6.1.1.6): LPC16_RS00890 (WP_229637399.1, 514 aa)
  tRNA(Lys) + L-lysine + ATP = L-lysyl-tRNA(Lys) + AMP + diphosphate
- MetG, Methionyl-tRNA synthetase (COG0143; EC 6.1.1.10): LPC16_RS05145 (WP_229637085.1, 536 aa)
  tRNA(Met) + L-methionine + ATP = L-methionyl-tRNA(Met) + AMP + diphosphate
- PheS, Phenylalanyl-tRNA synthetase alpha subunit (COG0016; EC 6.1.1.20): LPC16_RS01065 (WP_229637425.1, 334 aa)
  tRNA(Phe) + L-phenylalanine + ATP = L-phenylalanyl-tRNA(Phe) + AMP + diphosphate + H(+)
- PheT, Phenylalanyl-tRNA synthetase beta subunit (COG0072; EC 6.1.1.20): LPC16_RS01040 (WP_229637421.1, 813 aa)
  tRNA(Phe) + L-phenylalanine + ATP = L-phenylalanyl-tRNA(Phe) + AMP + diphosphate + H(+)
- ProS, Prolyl-tRNA synthetase (COG0442; EC 6.1.1.15): LPC16_RS01240 (WP_229637446.1, 603 aa)
  tRNA(Pro) + L-proline + ATP = L-prolyl-tRNA(Pro) + AMP + diphosphate
- SerS, Seryl-tRNA synthetase (COG0172; EC 6.1.1.11): LPC16_RS05385 (WP_229637171.1, 427 aa)
  (1) tRNA(Ser) + L-serine + ATP = L-seryl-tRNA(Ser) + AMP + diphosphate + H(+). (2) tRNA(Sec) + L-serine + ATP = L-seryl-tRNA(Sec) + AMP + diphosphate + H(+)
- TrpS, Tryptophanyl-tRNA synthetase (COG0180; EC 6.1.1.2): LPC16_RS04915 (WP_229637023.1, 336 aa)
  tRNA(Trp) + L-tryptophan + ATP = L-tryptophyl-tRNA(Trp) + AMP + diphosphate + H(+)
- TyrS, Tyrosyl-tRNA synthetase (COG0162; EC 6.1.1.1): LPC16_RS01815 (WP_229637523.1, 401 aa)
  tRNA(Tyr) + L-tyrosine + ATP = L-tyrosyl-tRNA(Tyr) + AMP + diphosphate + H(+)
- ThrS, Threonyl-tRNA synthetase (COG0441; EC 6.1.1.3): LPC16_RS05380 (WP_229637170.1, 608 aa)
  tRNA(Thr) + L-threonine + ATP = L-threonyl-tRNA(Thr) + AMP + diphosphate + H(+)
- ValS, Valyl-tRNA synthetase (COG0525; EC 6.1.1.9): LPC16_RS04655 (WP_229636982.1, 908 aa)
  tRNA(Val) + L-valine + ATP = L-valyl-tRNA(Val) + AMP + diphosphate
Not found in this genome: GRS1 (COG0423), LysS (COG1384), SepRS (COG2024)
